MapMan bin: Protein modification > glycosylation > N-linked glycosylation > dolichol-phosphate-linked oligosaccharide precursor assembly > alpha-1,3-glucosyltransferase (ALG6)
Species: Sorghum bicolor
Database: MapMan bin assignment (PLAZA 5.0)
Identifier: 18.1.1.4.9
Parent bin: Protein modification > glycosylation > N-linked glycosylation > dolichol-phosphate-linked oligosaccharide precursor assembly

Genes assigned to this bin (1):
- LOC110429710 (probable dolichyl pyrophosphate Man9GlcNAc2 alpha-1,3-glucosyltransferase)
